Organism: Lutibacter profundi. Proteins placed by automatic annotation (unreviewed entries).

Other members. Genes: Lupro_03580 (A0A0X8G5F0)

Pathway: L-methionine biosynthesis via salvage pathway (amino-acid biosynthesis) in Lutibacter profundi.
